A KEGG organism pathway
Organism: Leptonychotes weddellii (Weddell seal) (Eukaryotes > Animals > Mammals > Carnivora)
The steps and any description are KEGG's general ones. This genome's genes are matched to them by orthology.

Interactions and regulation (reference wiring, genes placed by orthology)
  Key: -> activation, -| inhibition, => induced expression, =| repressed expression, --- binding, -+- dissociation, ..> indirect effect, -/- lost interaction, ... state change.
  COL1A2 group (COL1A2, COL1A1, COL2A1, COL4A5, COL4A2, COL4A3, COL4A4, COL4A6, COL6A3, COL6A2, COL6A1, COL6A5, COL9A1, COL9A3, COL9A2, 102729200 [COL4A], 102747210 [COL6A], 102747503 [COL6A]) -> the complex of ITGB1 + ITGA1
  LAMC1 group (LAMC1, LAMB1, LAMA1, LAMA5, LAMA3, LAMA4, LAMB2, LAMB3, LAMB4, LAMC2) -> the complex of ITGB1 + ITGA1
  COL1A2 group -> the complex of ITGA2 + ITGB1
  LAMC1 group -> the complex of ITGA2 + ITGB1
  FN1 -> the complex of ITGA8 + ITGB1
  VTN -> the complex of ITGA8 + ITGB1
  102741686 [TN] -> the complex of ITGA8 + ITGB1
  the complex of NPNT + FREM1/102736777 [FREM1_2] + FRAS1 -> the complex of ITGA8 + ITGB1
  VTN -> the complex of ITGAV + ITGB3
  FN1 -> the complex of ITGAV + ITGB3
  VWF -> the complex of ITGAV + ITGB3
  SPP1 -> the complex of ITGAV + ITGB3
  IBSP -> the complex of ITGAV + ITGB3
  DMP1 -> the complex of ITGAV + ITGB3
  MEPE -> the complex of ITGAV + ITGB3
  COL1A2 group -> CD44
  CD44 is linked to Hyaluronic acid via Hyaluronic acid
  FN1 -> CD44
  LAMC1 group -> CD44
  COL1A2 group -> SDC1/SDC4
  FN1 -> SDC1/SDC4
  CHAD -> the complex of ITGA2 + ITGB1
  LAMC1 group -> the complex of ITGA3 + ITGB1
  RELN -> the complex of ITGA3 + ITGB1
  THBS1 group (THBS1, COMP, THBS3, THBS4, THBS2) -> the complex of ITGA3 + ITGB1
  COL1A2 group -> the complex of ITGA3 + ITGB1
  102741686 [TN] -> ITGB1
  SPP1 -> ITGB1
  COL1A2 group -> ITGB1
  LAMC1 group -> ITGB1
  102741686 [TN] -> the complex of ITGAV + ITGB3
  THBS1 group -> the complex of ITGAV + ITGB3
  VTN -> the complex of ITGA2B + ITGB3
  FN1 -> the complex of ITGA2B + ITGB3
  VWF -> the complex of ITGA2B + ITGB3
  THBS1 group -> the complex of ITGA2B + ITGB3
  THBS1 group -> SDC1/SDC4
  102741686 [TN] -> SDC1/SDC4
  FN1 -> the complex of ITGA3 + ITGB1
  FN1 -> the complex of ITGA4 + ITGB1
  SPP1 -> the complex of ITGA4 + ITGB1
  COL1A2 group -> the complex of ITGA10 + ITGB1
  COL1A2 group -> the complex of ITGA11 + ITGB1
  FN1 -> the complex of ITGAV + ITGB1
  VTN -> ITGAV
  IBSP -> ITGAV
  SPP1 -> ITGAV
  FN1 -> the complex of ITGB6 + ITGAV
  THBS1 group -> CD36
  VWF -> the complex of GP9 + GP1BA + GP5
  COL1A2 group -> GP6
  FN1 -> the complex of ITGA5 + ITGB1
  LAMC1 group -> the complex of ITGA6 + ITGB1
  SPP1 -> the complex of ITGAV + ITGB1
  VTN -> the complex of ITGAV + ITGB1
  DSPP -> the complex of ITGAV + ITGB1
  102741686 [TN] -> the complex of ITGB6 + ITGAV
  COL1A2 group -> the complex of ITGB8 + ITGAV
  FN1 -> the complex of ITGB8 + ITGAV
  LAMC1 group -> the complex of ITGB8 + ITGAV
  DSPP -> the complex of ITGB6 + ITGAV
  LAMC1 group -> DAG1
  AGRN -> DAG1
  HSPG2 -> DAG1
  THBS1 group -> CD47
  LAMC1 group -> the complex of ITGA7 + ITGB1
  FN1 -> the complex of ITGA4 + ITGB7
  VTN -> the complex of ITGB8 + ITGAV
  LAMC1 group -> the complex of ITGB4 + ITGA6
  HMMR/102737354 [HMMR]/115940782 [HMMR] is linked to Hyaluronic acid via Hyaluronic acid

Genes
  VWF (102727918): von Willebrand factor [K03900]
  COMP (102730707): cartilage oligomeric matrix protein [K04659]
  THBS3 (102732474): thrombospondin-3 isoform X1 [K04659]
  THBS4 (102736544): thrombospondin-4 [K04659]
  THBS2 (102750265): thrombospondin-2 [K04659]
  LAMC1 (102749714): laminin, gamma 1 [K05635]
  LAMB1 (102744255): laminin, beta 1 [K05636]
  LAMA1 (102728446): laminin, alpha 1/2 [K05637]
  FN1 (102730856): fibronectin isoform X1 [K05717]
  ITGB1 (102746281): integrin beta-1 [K05719]
  COL1A2 (102736133): collagen alpha-2(I) chain [K06236]
  COL1A1 (102742903): collagen alpha-1(I) chain [K06236]
  COL4A5 (102725730): collagen alpha-5(IV) chain isoform X1 [K06237]
  COL4A2 (102728910): collagen alpha-2(IV) chain-like [K06237]
  102729200: collagen alpha-1(IV) chain [K06237]
  COL4A3 (102736595): collagen alpha-3(IV) chain [K06237]
  COL4A4 (102736912): collagen alpha-4(IV) chain [K06237]
  COL4A6 (102748819): collagen alpha-6(IV) chain [K06237]
  COL6A3 (102730904): collagen alpha-3(VI) chain isoform X4 [K06238]
  COL6A2 (102745812): collagen alpha-2(VI) chain isoform X2 [K06238]
  COL6A1 (102746124): collagen alpha-1(VI) chain [K06238]
  COL6A5 (102746302): collagen alpha-5(VI) chain isoform X1 [K06238]
  102747210: collagen alpha-4(VI) chain-like [K06238]
  102747503: collagen alpha-6(VI) chain-like [K06238]
  LAMA5 (102729571): laminin, alpha 3/5 [K06240]
  LAMA3 (102736058): laminin, alpha 3/5 [K06240]
  LAMA4 (102740334): laminin, alpha 4 [K06241]
  LAMB2 (102726074): laminin, beta 2 [K06243]
  LAMB3 (102738218): laminin, beta 3 [K06244]
  LAMB4 (102727666): laminin, beta 4 [K06245]
  LAMC2 (102751016): laminin, gamma 2 [K06246]
  CHAD (102737810): chondroadherin [K06248]
  RELN (102742960): reelin [K06249; EC 3.4.21.-]
  SPP1 (102747416): secreted phosphoprotein 1 [K06250]
  VTN (102743894): vitronectin [K06251]
  102741686: tenascin-X-like isoform X1 [K06252]
  IBSP (102746314): integrin binding sialoprotein [K06253]
  AGRN (102736962): agrin [K06254]
  HSPG2 (102748700): basement membrane-specific heparan sulfate proteoglycan core protein [K06255]
  CD44 (102740377): CD44 antigen [K06256]
  SDC1 (102738253): syndecan-1 [K06257]
  CD36 (102744985): platelet glycoprotein 4 [K06259]
  GP5 (102732828): platelet glycoprotein V [K06260]
  GP1BA (102735299): platelet glycoprotein Ib alpha chain [K06261]
  GP9 (102736704): platelet glycoprotein IX [K06263]
  GP6 (102727120): platelet glycoprotein VI [K06264]
  DAG1 (102750272): dystroglycan 1 [K06265]
  CD47 (102727463): leukocyte surface antigen CD47 isoform X1 [K06266]
  HMMR (102729048): LOW QUALITY PROTEIN: hyaluronan mediated motility receptor [K06267]
  102737354: hyaluronan mediated motility receptor-like [K06267]
  115940782: hyaluronan mediated motility receptor [K06267]
  ITGA2B (102749767): integrin alpha-IIb-like [K06476]
  ITGA1 (102731455): integrin alpha-1 [K06480]
  ITGA2 (102731760): integrin alpha-2 [K06481]
  ITGA3 (102749718): integrin alpha-3 [K06482]
  ITGA4 (102738710): integrin alpha-4 [K06483]
  ITGA5 (102745209): integrin alpha-5 [K06484]
  ITGA6 (102740963): integrin alpha-6 [K06485]
  ITGAV (102735999): integrin alpha-V [K06487]
  ITGB3 (102740981): integrin beta-3 [K06493]
  ITGB4 (102732344): integrin beta-4 isoform X1 [K06525]
  ITGA7 (102727770): integrin alpha-7 isoform X8 [K06583]
  ITGA8 (102734961): integrin alpha-8 [K06584]
  ITGA10 (102748026): integrin alpha-10 isoform X1 [K06586]
  ITGA11 (102731441): integrin alpha-11 isoform X1 [K06587]
  ITGB6 (102728361): integrin beta-6 [K06589]
  ITGB7 (102727837): integrin beta-7 [K06590]
  ITGB8 (102731120): integrin beta-8 [K06591]
  NPNT (102745501): nephronectin [K06824]
  COL9A1 (102727971): collagen type IX alpha [K08131]
  COL9A3 (102745360): collagen type IX alpha [K08131]
  COL9A2 (102750929): collagen type IX alpha [K08131]
  SDC4 (102740091): syndecan 4 [K16338]
  THBS1 (102739409): thrombospondin-1 [K16857]
  COL2A1 (102738842): collagen alpha-1(II) chain isoform X1 [K19719]
  DMP1 (102746615): dentin matrix acidic phosphoprotein 1 [K23328]
  FRAS1 (102732649): extracelluar matrix protein FRAS1 [K23379]
  FREM1 (102730486): FRAS1-related extracelluar matrix protein 1/2 [K23380]
  102736777: FRAS1-related extracelluar matrix protein 1/2 [K23380]
  DSPP (102730071): dentin sialophosphoprotein [K23573]
  MEPE (102745811): matrix extracellular phosphoglycoprotein [K26442]

The pathway described above: ECM-receptor interaction - Leptonychotes weddellii (Weddell seal)
KEGG pathway lww04512
Class: Environmental Information Processing > Signaling molecules and interaction
